A KEGG organism pathway
Organism: Hydrogenovibrio crunogenus (Prokaryotes > Bacteria > other Gammaproteobacteria > Hydrogenovibrio)
Derived from the reference map by orthology, which does not show that the pathway is active here.
Only part of this genome's gene assignments is listed here.

Reaction sequence 1
Step 1: L-Glutamate => L-Glutamyl 5-phosphate. ATP + L-Glutamate <=> ADP + L-Glutamyl 5-phosphate (R00239, EC 2.7.2.11). Catalysed by glutamate 5-kinase: Tcr_0344.
Step 2: L-Glutamyl 5-phosphate => L-Glutamate 5-semialdehyde. L-Glutamate 5-semialdehyde + Orthophosphate + NADP+ <=> L-Glutamyl 5-phosphate + NADPH + H+ (R03313, EC 1.2.1.41). Catalysed by glutamate-5-semialdehyde dehydrogenase: Tcr_0482.
Step 3: L-Glutamate 5-semialdehyde <=> (S)-1-Pyrroline-5-carboxylate. L-Glutamate 5-semialdehyde <=> (S)-1-Pyrroline-5-carboxylate + H2O (R03314). Non-enzymatic.
Step 4: (S)-1-Pyrroline-5-carboxylate <=> L-Proline. L-Proline + NADP+ <=> (S)-1-Pyrroline-5-carboxylate + NADPH + H+ (R01251, EC 1.5.1.2). Catalysed by pyrroline-5-carboxylate reductase: Tcr_1837.

Reaction sequence 2 (genes listed for only part of it)
Step 1: L-Arginine => Agmatine. Reaction R00566.
Step 2: Agmatine => Putrescine. Reaction R01157.
Step 3: New starting compound: S-Adenosyl-L-methionine => S-Adenosylmethioninamine. S-Adenosyl-L-methionine + H+ <=> S-Adenosylmethioninamine + CO2 (R00178, EC 4.1.1.50). Catalysed by S-adenosylmethionine decarboxylase: Tcr_0272.
Step 4: S-Adenosylmethioninamine + Putrescine => Spermidine. S-Adenosylmethioninamine + Putrescine <=> 5'-Methylthioadenosine + Spermidine (R01920, EC 2.5.1.16). Catalysed by spermidine synthase: Tcr_0273, Tcr_1760.

Further reactions
  (S)-1-Pyrroline-5-carboxylate <=> L-Proline. L-Proline + NAD+ <=> (S)-1-Pyrroline-5-carboxylate + NADH + H+ (R01248, EC 1.5.1.2). Catalysed by pyrroline-5-carboxylate reductase: Tcr_1837.
  L-Ornithine => Putrescine. L-Ornithine <=> Putrescine + CO2 (R00670, EC 4.1.1.17). Catalysed by ornithine decarboxylase: Tcr_0274.
  Creatinine <=> Creatine. Creatinine + H2O <=> Creatine (R01884, EC 3.5.2.10). Catalysed by creatinine amidohydrolase: Tcr_1799.
  L-1-Pyrroline-3-hydroxy-5-carboxylate => Hydroxyproline. Hydroxyproline + NAD+ <=> L-1-Pyrroline-3-hydroxy-5-carboxylate + NADH + H+ (R03291, EC 1.5.1.2). Catalysed by pyrroline-5-carboxylate reductase: Tcr_1837.
  L-1-Pyrroline-3-hydroxy-5-carboxylate => Hydroxyproline. Hydroxyproline + NADP+ <=> L-1-Pyrroline-3-hydroxy-5-carboxylate + NADPH + H+ (R03293, EC 1.5.1.2). Catalysed by pyrroline-5-carboxylate reductase: Tcr_1837.
  L-erythro-4-Hydroxyglutamate => (4R)-4-Hydroxy-2-oxoglutarate. L-erythro-4-Hydroxyglutamate + 2-Oxoglutarate <=> (4R)-4-Hydroxy-2-oxoglutarate + L-Glutamate (R05052, EC 2.6.1.1). Catalysed by aspartate aminotransferase: Tcr_1755.
  L-erythro-4-Hydroxyglutamate => (4R)-4-Hydroxy-2-oxoglutarate. D-Aspartate + (4R)-4-Hydroxy-2-oxoglutarate <=> Oxaloacetate + L-erythro-4-Hydroxyglutamate (R05053, EC 2.6.1.21). Catalysed by D-alanine transaminase: Tcr_1636.
  Peptide => L-Proline. Peptide + H2O <=> L-Proline + Peptide (R00135, EC 3.4.11.5). Catalysed by proline iminopeptidase: Tcr_0168.

This pathway is Arginine and proline metabolism - Hydrogenovibrio crunogenus.
KEGG pathway tcx00330
Class: Metabolism > Amino acid metabolism

Modules complete in this genome
  Proline biosynthesis, glutamate => proline (M00015)
